Chlorocyclohexane and chlorobenzene degradation - Mycobacterium kubicae
KEGG pathway mku00361
Organism: Mycobacterium kubicae (Prokaryotes > Bacteria > Actinomycetota > Mycobacterium)
Projected from a reference pathway through KEGG orthologs, so not all of it need apply to this organism.
Class: Metabolism > Xenobiotics biodegradation and metabolism

## Reactions
1,3,4,6-Tetrachloro-1,4-cyclohexadiene => 2,4,5-Trichloro-2,5-cyclohexadiene-1-ol. 1,3,4,6-Tetrachloro-1,4-cyclohexadiene + H2O <=> 2,4,5-Trichloro-2,5-cyclohexadiene-1-ol + Hydrochloric acid (R05369, EC 3.8.1.5). Catalysed by haloalkane dehalogenase: I2456_13410, I2456_14100.
2,4,5-Trichloro-2,5-cyclohexadiene-1-ol => 2,5-Dichloro-2,5-cyclohexadiene-1,4-diol. 2,4,5-Trichloro-2,5-cyclohexadiene-1-ol + H2O <=> 2,5-Dichloro-2,5-cyclohexadiene-1,4-diol + Hydrochloric acid (R05370, EC 3.8.1.5). Catalysed by haloalkane dehalogenase: I2456_13410, I2456_14100.
2,5-Dichloro-carboxymethylenebut-2-en-4-olide => 2,5-Dichloro-4-oxohex-2-enedioate. 2,5-Dichloro-carboxymethylenebut-2-en-4-olide + H2O <=> 2,5-Dichloro-4-oxohex-2-enedioate (R06835, EC 3.1.1.45). Catalysed by carboxymethylenebutenolidase: I2456_09635, I2456_13670, I2456_14910, I2456_20850.
Chloroacetic acid => Glycolate. Chloroacetic acid + H2O <=> Glycolate + Hydrochloric acid (R05287, EC 3.8.1.2). Catalysed by 2-haloacid dehalogenase: I2456_01170, I2456_24935.
cis-2-Chloro-4-carboxymethylenebut-2-en-1,4-olide => 2-Chloromaleylacetate. cis-2-Chloro-4-carboxymethylenebut-2-en-1,4-olide + H2O <=> 2-Chloromaleylacetate (R05511, EC 3.1.1.45). Catalysed by carboxymethylenebutenolidase: I2456_09635, I2456_13670, I2456_14910, I2456_20850.
trans-4-Carboxymethylenebut-2-en-4-olide => 2-Maleylacetate. trans-4-Carboxymethylenebut-2-en-4-olide + H2O <=> 2-Maleylacetate (R06838, EC 3.1.1.45). Catalysed by carboxymethylenebutenolidase: I2456_09635, I2456_13670, I2456_14910, I2456_20850.
2,4-Dichlorophenol => 3,5-Dichlorocatechol. 2,4-Dichlorophenol + Oxygen + NADPH + H+ <=> 3,5-Dichlorocatechol + NADP+ + H2O (R03997, EC 1.14.13.20). Catalysed by 2,4-dichlorophenol 6-monooxygenase: I2456_26965.
4-Chlorophenol => 4-Chlorocatechol. 4-Chlorophenol + Oxygen + NADPH + H+ <=> 4-Chlorocatechol + NADP+ + H2O (R05441, EC 1.14.13.20). Catalysed by 2,4-dichlorophenol 6-monooxygenase: I2456_26965.
cis-4-Carboxymethylenebut-2-en-4-olide => 2-Maleylacetate. cis-4-Carboxymethylenebut-2-en-4-olide + H2O <=> 2-Maleylacetate (R03893, EC 3.1.1.45). Catalysed by carboxymethylenebutenolidase: I2456_09635, I2456_13670, I2456_14910, I2456_20850.
Protoanemonin => cis-Acetylacrylate. Protoanemonin + H2O <=> cis-Acetylacrylate (R05510, EC 3.1.1.45). Catalysed by carboxymethylenebutenolidase: I2456_09635, I2456_13670, I2456_14910, I2456_20850.
beta-1,2,3,4,5,6-Hexachlorocyclohexane => beta-2,3,4,5,6-Pentachlorocyclohexanol. beta-1,2,3,4,5,6-Hexachlorocyclohexane + H2O <=> beta-2,3,4,5,6-Pentachlorocyclohexanol + Hydrochloric acid (R07669, EC 3.8.1.5). Catalysed by haloalkane dehalogenase: I2456_13410, I2456_14100.
beta-2,3,4,5,6-Pentachlorocyclohexanol => beta-2,3,5,6-Tetrachloro-1,4-cyclohexanediol. beta-2,3,4,5,6-Pentachlorocyclohexanol + H2O <=> beta-2,3,5,6-Tetrachloro-1,4-cyclohexanediol + Hydrochloric acid (R07670, EC 3.8.1.5). Catalysed by haloalkane dehalogenase: I2456_13410, I2456_14100.
2,3,5-Trichlorodienelactone => 2,3,5-Trichloromaleylacetate. 2,3,5-Trichlorodienelactone + H2O <=> 2,3,5-Trichloromaleylacetate (R09136, EC 3.1.1.45). Catalysed by carboxymethylenebutenolidase: I2456_09635, I2456_13670, I2456_14910, I2456_20850.
